Pathway: Toluene degradation - Rahnella sikkimica
KEGG pathway rox00623
Organism: Rahnella sikkimica (Prokaryotes > Bacteria > Enterobacteria > Rahnella)
Genes are placed on KEGG's reference pathway by orthology. The organism may not use every step.
Class: Metabolism > Xenobiotics biodegradation and metabolism

[Reactions]
* 3-Chloro-2-methyldienelactone => 3-Chloro-2-methylmaleylacetate. 3-Chloro-2-methyldienelactone + H2O <=> 3-Chloro-2-methylmaleylacetate (R09220, EC 3.1.1.45). Catalysed by carboxymethylenebutenolidase: BV494_01150, BV494_18150.
* 2-Chloro-5-methyl-cis-dienelactone => 2-Chloro-5-methylmaleylacetate. 2-Chloro-5-methyl-cis-dienelactone + H2O <=> 2-Chloro-5-methylmaleylacetate (R09222, EC 3.1.1.45). Catalysed by carboxymethylenebutenolidase: BV494_01150, BV494_18150.
